Pyrimidine biosynthesis in Salinivirga cyanobacteriivorans L21-Spi-D4

Genome GCF_001443605.1 (Bacteroidota); 9 of 10 orthologous groups present.

- PyrB, Asparta (COG0540; Hte carbamoyltransferase, catalytic subunit): L21SP5_RS14770 (WP_057953977.1, 302 aa)
- AllB, Dihydroorotase (COG0044; EC 3.5.2.3): L21SP5_RS04375 (WP_057952080.1, 384 aa), L21SP5_RS10195 (WP_057953146.1, 453 aa), L21SP5_RS13430 (WP_057953732.1, 456 aa)
  (S)-dihydroorotate + H2O = N-carbamoyl-L-aspartate + H(+)
- PyrD, Dihydroorotate dehydrogenase (COG0167; EC 1.3.5.2): L21SP5_RS00070 (WP_057951337.1, 337 aa), L21SP5_RS02605 (WP_057951755.1, 337 aa), L21SP5_RS04595 (WP_057952120.1, 332 aa), L21SP5_RS05185 (WP_057952225.1, 328 aa), L21SP5_RS13355 (WP_057953718.1, 329 aa), L21SP5_RS13415 (WP_057953729.1, 1092 aa)
  (S)-dihydroorotate + a quinone = orotate + a quinol
- PyrE, Orotate phosphoribosyltransferase (COG0461; EC 2.4.2.10): L21SP5_RS12415 (WP_057953544.1, 211 aa)
  orotidine 5'-phosphate + diphosphate = orotate + 5-phospho-alpha-D-ribose 1-diphosphate
- PyrF, Orotidine-5'-phosphate decarboxylase (COG0284; EC 4.1.1.23): L21SP5_RS11175 (WP_057953324.1, 277 aa)
  orotidine 5'-phosphate + H(+) = UMP + CO2
- Adk, Adenylate kinase (COG0563; EC 2.7.4.3): L21SP5_RS00075 (WP_057951338.1, 389 aa), L21SP5_RS08725 (WP_057952877.1, 191 aa)
  AMP + ATP = 2 ADP
- PyrH, Uridylate kinase (COG0528; EC 2.7.4.22): L21SP5_RS11475 (WP_057953381.1, 233 aa)
  UMP + ATP = UDP + ADP
- Ndk, Nucleoside diphosphate kinase (COG0105; EC 2.7.4.6): L21SP5_RS02300 (WP_057951701.1, 150 aa)
  (1) a ribonucleoside 5'-diphosphate + ATP = a ribonucleoside 5'-triphosphate + ADP. (2) a 2'-deoxyribonucleoside 5'-diphosphate + ATP = a 2'-deoxyribonucleoside 5'-triphosphate + ADP
- PyrG, CTP synthase (UTP-ammonia lyase) (COG0504; EC 6.3.4.2): L21SP5_RS05590 (WP_057952297.1, 536 aa)
  UTP + L-glutamine + ATP + H2O = CTP + L-glutamate + ADP + phosphate + 2 H(+)
Not found in this genome: PyrC (COG0418)
